MapMan bin: Protein homeostasis > protein quality control > ER Quality Control (ERQC) machinery > BiP chaperone system > co-chaperone (ERdj7)
Species: Avicennia marina
Database: MapMan bin assignment (PLAZA 5.0)
Identifier: 19.1.1.2.4
Parent bin: Protein homeostasis > protein quality control > ER Quality Control (ERQC) machinery > BiP chaperone system

Genes assigned to this bin (1):
- MSTRG.15965
